L-isoleucine biosynthesis in Nocardia aurantia

Class: Amino-acid biosynthesis. Proteins placed by automatic annotation (unreviewed entries).

Sub-pathway: 2-oxobutanoate from L-threonine
Step 1 of 1: threonine ammonia-lyase (EC 4.3.1.19). Genes: ilvA (NRB56_10380, A0A7K0DIS2)
  L-threonine = 2-oxobutanoate + NH4(+) [RHEA:22108]

Sub-pathway: L-isoleucine from 2-oxobutanoate
Step 1 of 4: acetolactate synthase (EC 2.2.1.6). Genes: ilvG_1 (NRB56_27800, A0A7K0DNK7), ilvI (NRB56_32190, A0A7K0DPF5), ilvB (NRB56_42860, A0A7K0DTN1), ilvB1 (NRB56_52210, A0A7K0DV31), ilvH (NRB56_52220, A0A7K0DV38), iolD (NRB56_52480, A0A7K0DVX7), ilvG_2 (NRB56_58170, A0A7K0DWR7), xsc_1 (NRB56_63230, A0A7K0DY41), xsc_2 (NRB56_67320, A0A7K0E1V3)
  2 pyruvate + H(+) = (2S)-2-acetolactate + CO2 [RHEA:25249]
Step 2 of 4: ketol-acid reductoisomerase (NADP(+)) (EC 1.1.1.86); ketol-acid reductoisomerase [NAD(P)(+)] (EC 1.1.1.383). Genes: ilvC (NRB56_52230, A0A7K0DWF8)
  (2R)-2,3-dihydroxy-3-methylbutanoate + NADP(+) = (2S)-2-acetolactate + NADPH + H(+) [RHEA:22068]
  (2R,3R)-2,3-dihydroxy-3-methylpentanoate + NADP(+) = (S)-2-ethyl-2-hydroxy-3-oxobutanoate + NADPH + H(+) [RHEA:13493]
Step 3 of 4: dihydroxy-acid dehydratase (EC 4.2.1.9). Genes: ilvD (NRB56_52190, A0A7K0DVM4)
  (2R,3R)-2,3-dihydroxy-3-methylpentanoate = (S)-3-methyl-2-oxopentanoate + H2O [RHEA:27694]
  (2R)-2,3-dihydroxy-3-methylbutanoate = 3-methyl-2-oxobutanoate + H2O [RHEA:24809]
Step 4 of 4: branched-chain-amino-acid transaminase (EC 2.6.1.42). Genes: ilvE (NRB56_11920, A0A7K0DIJ9)
  L-leucine + 2-oxoglutarate = 4-methyl-2-oxopentanoate + L-glutamate [RHEA:18321]
  L-valine + 2-oxoglutarate = 3-methyl-2-oxobutanoate + L-glutamate [RHEA:24813]
  L-isoleucine + 2-oxoglutarate = (S)-3-methyl-2-oxopentanoate + L-glutamate [RHEA:24801]
